Organism: Herminiimonas arsenicoxydans, genome GCA_000026125.1 (Betaproteobacteria); 5 of 8 orthologous groups of one pathway present.

- PdxB, 4-phosphoerythronate dehydrogenase (COG1052; EC 1.1.1.290): HEAR0804 (CAL60997.1, 327 aa), HEAR3214 (CAL63322.1, 336 aa), HEAR3442 (CAL63543.1, 400 aa)
  4-phospho-D-erythronate + NAD(+) = (R)-3-hydroxy-2-oxo-4-phosphooxybutanoate + NADH + H(+)
- dxs, Deoxyxylulose-5-phosphate synthase (COG1154; EC 2.2.1.7): HEAR0279 (CAL60506.1, 609 aa)
  D-glyceraldehyde 3-phosphate + pyruvate + H(+) = 1-deoxy-D-xylulose 5-phosphate + CO2
- pdxA, 4-hydroxy-L-threonine phosphate dehydrogenase PdxA (COG1995; EC 1.1.1.262): HEAR0368 (CAL60592.1, 344 aa)
  4-(phosphooxy)-L-threonine + NAD(+) = 3-amino-2-oxopropyl phosphate + CO2 + NADH
- pdxJ, Pyridoxine 5'-phosphate synthase PdxJ (COG0854; EC 2.6.99.2): HEAR2060 (CAL62202.1, 255 aa)
  3-amino-2-oxopropyl phosphate + 1-deoxy-D-xylulose 5-phosphate = pyridoxine 5'-phosphate + phosphate + 2 H2O + H(+)
- pdxH, Pyridoxine/pyridoxamine 5'-phosphate oxidase (COG0259; EC 1.4.3.5): HEAR2598 (CAL62720.1, 211 aa)
  (1) pyridoxamine 5'-phosphate + O2 + H2O = pyridoxal 5'-phosphate + H2O2 + NH4(+). (2) pyridoxine 5'-phosphate + O2 = pyridoxal 5'-phosphate + H2O2
Not found in this genome: pdxK (COG2240), SNZ1 (COG0214), SNZ2 (COG0311)

Pathway or system: Pyridoxal phosphate biosynthesis.
